Heme A biosynthesis in Pseudoroseicyclus aestuarii

Class: Porphyrin-containing compound metabolism. Proteins placed by automatic annotation (unreviewed entries).

Sub-pathway: heme A from heme O
Step 1 of 1: heme a synthase (EC 1.17.99.9). Genes: ctaA (DFP88_101752, A0A318T263)
  Fe(II)-heme o + 2 A + H2O = Fe(II)-heme a + 2 AH2 [RHEA:63388]
